NAD salvage pathway V (PNC V cycle)

Organism: Zea mays HP301
Source: MaizeGDB_E2P2_HP301 E2P2 pathway table (computationally predicted pathway/genome database)

Steps:
1. nicotinamide + H2O => ammonium + nicotinate (EC 3.5.1.19; NICOTINAMID-RXN)
   enzyme: nicotinamidase, encoded by Zm00027ab054980, Zm00027ab077010, Zm00027ab186760, Zm00027ab241950, Zm00027ab251290, Zm00027ab259860, Zm00027ab295550
   follows step 5
2. nicotinate + 5-phospho-α-D-ribose 1-diphosphate + ATP + H2O => β-nicotinate D-ribonucleotide + diphosphate + ADP + phosphate (EC 6.3.4.21; NICOTINATEPRIBOSYLTRANS-RXN)
   enzyme: nicotinate phosphoribosyltransferase, encoded by Zm00027ab064480, Zm00027ab083020, Zm00027ab429370
3. β-nicotinate D-ribonucleotide + ATP + H+ => nicotinate adenine dinucleotide + diphosphate (EC 2.7.7.18; NICONUCADENYLYLTRAN-RXN)
   enzyme: nicotinate-nucleotide adenylyltransferase, encoded by Zm00027ab194540
4. ATP + nicotinate adenine dinucleotide + L-glutamine + H2O => H+ + L-glutamate + AMP + diphosphate + NAD+ (EC 6.3.5.1; NAD-SYNTH-GLN-RXN)
   enzyme: NAD(+) synthase (glutamine-hydrolyzing), encoded by Zm00027ab095400
5. a [histone]-N6-acetyl-L-lysine + NAD+ + H2O => a [histone]-L-lysine + 2''-O-acetyl-ADP-ribose + nicotinamide (EC 2.3.1.286; RXN-15025)
   no enzyme is linked to this step in the database

Genes (12): Zm00027ab054980, Zm00027ab077010, Zm00027ab186760, Zm00027ab241950, Zm00027ab251290, Zm00027ab259860, Zm00027ab295550, Zm00027ab064480, Zm00027ab083020, Zm00027ab429370, Zm00027ab194540, Zm00027ab095400

Identifier: PWY3O-4107
Synonyms: Preiss-Handler pathway
Pathway class: NAD Biosynthesis
Linked pathways: β-nicotinate D-ribonucleotide -> NAD de novo biosynthesis II (from tryptophan) -> nicotinate riboside salvage pathway I; nicotinamide -> nicotinamide riboside salvage pathway II; NAD+ -> NAD salvage pathway IV (from nicotinamide riboside)
Evidence in the reference record: computational
References: PMID 11884393

Summary (from the reference record of this pathway):
Nicotinamide adenine dinucleotide (NAD) is an essential cofactor for cellular redox reactions and energy metabolism. NAD also has been shown to be an important substrate in a variety of biological processes, including transcriptional regulation, DNA repair, calcium-dependent signaling pathways, calorie-restriction-mediated life-span extension and age-associated diseases [PMID 12736687, 12648681]. NAD appears to affect these processes by regulating the Sir2p family of NAD-dependent deacetylases (Sirtuins) [PMID 12648681]. 

There are a number of pathways for NAD biosynthesis. In yeast and most other organisms, the two major pathways are de novo synthesis of NAD (the de novo pathway) and regeneration of NAD from its nicotinamide degradation products (the NAD salvage pathway) [PMID 12972620, 12648681]. NAD is synthesized de novo from tryptophan via kynurenine [PMID 12972620]. In this pathway tryptophan is converted to nicotinic acid mononucleotide (NAMN) in 6 enzymatic steps (catalyzed by Bna1-2p, and Bna4-7p) and one non-enzymatic step [PMID 12972620]. At NAMN the de novo pathway converges with the NAD salvage pathway and the last two steps to NAD are shared [PMID 12972620, 12648681]. In the yeast NAD salvage pathway, the vitamin precursors nicotinamide and nicotinic acid are converted to NAMN, the point of convergence with the de novo pathway [PMID 12648681]. The steps from nicotinic acid to NAD were elucidated by Preiss and Handler and are sometimes referred to as the Preiss-Handler pathway [PMID 13416279, 13563526]. Yeast can also import extracellular nicotinic acid into the cell by the permease Tna1p and then convert it into NAD via the Preiss-Handler pathway [PMID 12648681].

There are four additional pathways for synthesizing NAD in yeast: two salvage pathways from the vitamin precursor nicotinamide riboside (NR) and two salvage pathways from nicotinic acid riboside (NaR) [PMID 15137942, 17482543, 17914902]. Three of these salvage pathways converge first with the NAD salvage pathway and then with the de novo pathway, while the fourth, the NR salvage pathway I, is independent of both of these pathways. In the NR salvage pathway I, NR is phosphorylated to nicotinamide mononucleotide by the kinase Nrk1p, and then adenylated to NAD by Nma1p or Nma2p [PMID 15137942]. Bacteria such as Haemophilus influenza that lack the enzymes of the de novo and Preiss-Handler pathway can synthesize NAD from NR and nicotinamide mononucleotide as well [PMID 15137942]. Humans also appear to have this NR salvage pathway [PMID 15137942]. Yeast have a second NR salvage pathway (NR salvage pathway II) that is independent of Nrk1p; in NR salvage pathway II NR is split into a ribosyl product and nicotinamide, which is subsequently converted to NAD via enzymes of the NAD salvage pathway and de novo pathway [PMID 17482543]. The initial steps in the two NaR salvage pathways are similar to those of the NR salvage pathways and are catalyzed by the same enzymes; Nrk1p catalyzes the first step in the NR and NaR salvage pathways I and Urh1p and Pnp1p catalyze the first steps of the NR and NaR salvage pathways II [PMID 17914902].
